MapMan bin: Carbohydrate metabolism > starch metabolism > degradation
Species: Arabidopsis thaliana
Database: MapMan bin assignment (PLAZA 5.0)
Identifier: 3.2.3
Parent bin: Carbohydrate metabolism > starch metabolism
Child terms with annotated genes: Carbohydrate metabolism > starch metabolism > degradation > phosphorylation (3); Carbohydrate metabolism > starch metabolism > degradation > dephosphorylation (3); Carbohydrate metabolism > starch metabolism > degradation > hydrolysis and phosphorolysis (14); Carbohydrate metabolism > starch metabolism > degradation > sugar translocation (3); Carbohydrate metabolism > starch metabolism > degradation > maltose metabolism (2)

Carbohydrate metabolism > starch metabolism > degradation > phosphorylation (3):
- AT1G42430 (inactive purple acid phosphatase-like protein)
- PWD
- SEX1 (Pyruvate phosphate dikinase, PEP/pyruvate binding domain-containing protein)

Carbohydrate metabolism > starch metabolism > degradation > dephosphorylation (3):
LSF1 LSF2 SEX4

Carbohydrate metabolism > starch metabolism > degradation > hydrolysis and phosphorolysis (14):
AMY2, PHS1, AMY1, LDA, BAM6, AMY3, ISA3, DPE1, BAM1, BAM2, CT-BMY, BAM4, BMY3, BAM5

Carbohydrate metabolism > starch metabolism > degradation > sugar translocation (3):
- AT5G17523 (maltose excess-like protein)
- PGLCT (plastidic GLC translocator)
- RCP1 (root cap 1 (RCP1))

Carbohydrate metabolism > starch metabolism > degradation > maltose metabolism (2):
- DPE2 (disproportionating enzyme 2)
- PHS2 (alpha-glucan phosphorylase 2)
